Organism: Solanum lycopersicum
Source: MapMan bin assignment (MapMan store resource 539)

Genes assigned to this bin (1):
- DXR (1-deoxy-D-xylulose-5-phosphate reductoisomerase)

MapMan bin: Secondary metabolism > terpenoids > methylerythritol phosphate (MEP) pathway > 1-deoxy-D-xylulose 5-phosphate reductase (DXR)
Identifier: 9.1.2.3
Parent bin: Secondary metabolism > terpenoids > methylerythritol phosphate (MEP) pathway
